A6IF93
Organism: Rattus norvegicus (translated from human by orthology)
Identifier: A6IF93

Regulation collected from pathway and interaction resources:
1. A0A0G2JSI8 regulates transcription of A6IF93 [HTRIdb; PMID 20610535]
2. E2f4 regulates transcription of A6IF93 [HTRIdb; PMID 17531812]